Organism: Triticum dicoccoides
Source: MapMan bin assignment (PLAZA 5.0)

Genes assigned to this bin (6):
LOC119324976, TRIDC5AG021970, TRIDC6AG038860, LOC119274546, LOC119338314, TRIDC5BG022460

MapMan bin: Solute transport > carrier-mediated transport > MFS superfamily > DHA-1 family > metal chelator transporter (TCR)
Identifier: 24.2.2.2.2
Parent bin: Solute transport > carrier-mediated transport > MFS superfamily > DHA-1 family
